IMP biosynthesis via de novo pathway in Meleagris gallopavo

Class: Purine metabolism. Proteins placed by automatic annotation (unreviewed entries).

Sub-pathway: 5-amino-1-(5-phospho-D-ribosyl)imidazole from N(2)-formyl-N(1)-(5-phospho-D-ribosyl)glycinamide
Step 2 of 2: phosphoribosylformylglycinamidine cyclo-ligase (EC 6.3.3.1); phosphoribosylamine--glycine ligase (EC 6.3.4.13); phosphoribosylglycinamide formyltransferase 1 (EC 2.1.2.2). Genes: GART (G1NNW8), LOC100542357 (G1NNW9)
  2-formamido-N(1)-(5-O-phospho-beta-D-ribosyl)acetamidine + ATP = 5-amino-1-(5-phospho-beta-D-ribosyl)imidazole + ADP + phosphate + H(+) [RHEA:23032]
  5-phospho-beta-D-ribosylamine + glycine + ATP = N(1)-(5-phospho-beta-D-ribosyl)glycinamide + ADP + phosphate + H(+) [RHEA:17453]
  N(1)-(5-phospho-beta-D-ribosyl)glycinamide + (6R)-10-formyltetrahydrofolate = N(2)-formyl-N(1)-(5-phospho-beta-D-ribosyl)glycinamide + (6S)-5,6,7,8-tetrahydrofolate + H(+) [RHEA:15053]

Sub-pathway: 5-amino-1-(5-phospho-D-ribosyl)imidazole-4-carboxamide from 5-amino-1-(5-phospho-D-ribosyl)imidazole-4-carboxylate
Step 2 of 2: adenylosuccinate lyase (EC 4.3.2.2). Genes: ADSL (G1NIA1)
  N(6)-(1,2-dicarboxyethyl)-AMP = fumarate + AMP [RHEA:16853]
  (2S)-2-[5-amino-1-(5-phospho-beta-D-ribosyl)imidazole-4-carboxamido]succinate = 5-amino-1-(5-phospho-beta-D-ribosyl)imidazole-4-carboxamide + fumarate [RHEA:23920]

Sub-pathway: IMP from 5-formamido-1-(5-phospho-D-ribosyl)imidazole-4-carboxamide
Step 1 of 1: IMP cyclohydrolase (EC 3.5.4.10); phosphoribosylaminoimidazolecarboxamide formyltransferase (EC 2.1.2.3). Genes: ATIC (G1MWQ1)
  IMP + H2O = 5-formamido-1-(5-phospho-D-ribosyl)imidazole-4-carboxamide [RHEA:18445]
  (6R)-10-formyltetrahydrofolate + 5-amino-1-(5-phospho-beta-D-ribosyl)imidazole-4-carboxamide = 5-formamido-1-(5-phospho-D-ribosyl)imidazole-4-carboxamide + (6S)-5,6,7,8-tetrahydrofolate [RHEA:22192]
  10-formyldihydrofolate + 5-amino-1-(5-phospho-beta-D-ribosyl)imidazole-4-carboxamide = 5-formamido-1-(5-phospho-D-ribosyl)imidazole-4-carboxamide + 7,8-dihydrofolate [RHEA:59144]

Sub-pathway: N(1)-(5-phospho-D-ribosyl)glycinamide from 5-phospho-alpha-D-ribose 1-diphosphate
Step 1 of 2: amidophosphoribosyltransferase (EC 2.4.2.14). Genes: PPAT (G1NGL3)
  5-phospho-beta-D-ribosylamine + L-glutamate + diphosphate = 5-phospho-alpha-D-ribose 1-diphosphate + L-glutamine + H2O [RHEA:14905]

Not placed at a step:
Other members. Genes: PAICS (G1NGK1), LOC100542357 (G3USB3)
